Organism: Azorhizobium caulinodans ORS 571, genome GCF_000010525.1 (Alphaproteobacteria); 11 of 16 orthologous groups of one pathway present.

- RsmA, 16S rRNA A1518 and A1519 N6-dimethyltransferase RsmA/KsgA/DIM1 (COG0030; EC 2.1.1.182): AZC_RS22155 (WP_012172840.1, 291 aa)
- RsmB, 16S rRNA C967 or C1407 C5-methylase, RsmB/RsmF family (COG0144; EC 2.1.1.176): AZC_RS16410 (WP_043879486.1, 436 aa), AZC_RS19065 (WP_012172225.1, 433 aa), AZC_RS24075 (WP_012173217.1, 456 aa)
- RsmD, 16S rRNA G966 N2-methylase RsmD (COG0742; EC 2.1.1.171): AZC_RS12375 (WP_012170917.1, 187 aa)
- RsmE, 16S rRNA U1498 N3-methylase RsmE (COG1385; EC 2.1.1.193): AZC_RS11925 (WP_012170831.1, 250 aa)
- RsmG, 16S rRNA G527 N7-methylase RsmG (COG0357; EC 2.1.1.170): AZC_RS24135 (WP_244421768.1, 247 aa)
- RmsH, 16S rRNA C1402 N4-methylase RsmH (COG0275; EC 2.1.1.199): AZC_RS23300 (WP_012173065.1, 346 aa)
- RsmI, 16S rRNA C1402 (ribose-2'-O) methylase RsmI (COG0313; EC 2.1.1.198): AZC_RS22935 (WP_081434166.1, 336 aa)
- RimM, 16S rRNA maturation factor RimM (COG0806): AZC_RS20285 (WP_012172473.1, 177 aa)
- RsuA, 16S rRNA U516 or 23S rRNA U2605 pseudouridylate synthase RsuA (COG1187; EC 5.4.99.19): AZC_RS12370 (WP_244421708.1, 733 aa)
- YbeY, 16S rRNA maturation RNase YbeY (COG0319): AZC_RS00055 (WP_043878678.1, 181 aa)
- RlmE, 16S rRNA U1369 methylase RlmE/FtsJ (COG0293): AZC_RS17355 (WP_012171895.1, 240 aa)
Not found in this genome: RsmC (COG2813), IMP4 (COG2136), Nop10 (COG2260), Tsr3 (COG2042), GAR1 (COG3277)

Pathway or system: 16S rRNA modification.
